Photosynthesis > photophosphorylation > photosystem I > LHC-I complex > component LHCa4
Zoysia japonica ssp. nagirizaki, MapMan bin assignment (PLAZA 5.0)

Identifier: 1.1.4.1.4
Parent bin: Photosynthesis > photophosphorylation > photosystem I > LHC-I complex

Genes assigned to this bin (2):
- Zjn_sc00015.1.g01630.1.sm.mkhc
- Zjn_sc00091.1.g01470.1.am.mk
